Ubiquinone biosynthesis in Methylorubrum populi BJ001

Class: Cofactor biosynthesis. Proteins placed by automatic annotation (unreviewed entries).

Member: 4-hydroxybenzoate polyprenyltransferase (EC 2.5.1.39). Genes: ubiA (Mpop_0824, B1Z835)
  all-trans-octaprenyl diphosphate + 4-hydroxybenzoate = 4-hydroxy-3-(all-trans-octaprenyl)benzoate + diphosphate [RHEA:27782]
Member: 2-methoxy-6-polyprenyl-1,4-benzoquinol methylase (EC 2.1.1.201); demethylmenaquinone methyltransferase (EC 2.1.1.163). Genes: ubiE (Mpop_4403, B1ZEX5)
  a 2-methoxy-6-(all-trans-polyprenyl)benzene-1,4-diol + S-adenosyl-L-methionine = a 5-methoxy-2-methyl-3-(all-trans-polyprenyl)benzene-1,4-diol + S-adenosyl-L-homocysteine + H(+) [RHEA:28286]
  a 2-demethylmenaquinol + S-adenosyl-L-methionine = a menaquinol + S-adenosyl-L-homocysteine + H(+) [RHEA:42640]
Member: 3-demethylubiquinol 3-O-methyltransferase (EC 2.1.1.64); 2-polyprenyl-6-hydroxyphenol methylase (EC 2.1.1.222). Genes: ubiG (Mpop_0897, B1Z917)
  a 3-demethylubiquinol + S-adenosyl-L-methionine = a ubiquinol + S-adenosyl-L-homocysteine + H(+) [RHEA:44380]
  a 3-(all-trans-polyprenyl)benzene-1,2-diol + S-adenosyl-L-methionine = a 2-methoxy-6-(all-trans-polyprenyl)phenol + S-adenosyl-L-homocysteine + H(+) [RHEA:31411]
Other members. Genes: Mpop_4372 (B1ZEU4), Mpop_4402 (B1ZEX4), Mpop_2048 (B1ZLD0)
